7-cyano-7-deazaguanine biosynthesis in Neoundibacterium parvum

Class: Purine metabolism. Proteins placed by automatic annotation (unreviewed entries).

Member: 6-carboxytetrahydropterin synthase (EC 4.1.2.50). Genes: queD (EJN92_18640, A0A3S5HM33)
  7,8-dihydroneopterin 3'-triphosphate + H2O = 6-carboxy-5,6,7,8-tetrahydropterin + triphosphate + acetaldehyde + 2 H(+) [RHEA:27966]
Member: 7-carboxy-7-deazaguanine synthase (EC 4.3.99.3). Genes: queE (EJN92_18635, A0A3S9HP27)
  6-carboxy-5,6,7,8-tetrahydropterin + H(+) = 7-carboxy-7-carbaguanine + NH4(+) [RHEA:27974]
Member: 7-cyano-7-deazaguanine synthase (EC 6.3.4.20). Genes: queC (EJN92_11790, A0A3Q9BR86)
  7-carboxy-7-carbaguanine + NH4(+) + 2 ATP = 7-cyano-7-carbaguanine + 2 AMP + 2 diphosphate + 2 H(+) [RHEA:27982]
